DUMP biosynthesis in Moellerella wisconsensis ATCC 35017

Class: Pyrimidine metabolism. Proteins placed by automatic annotation (unreviewed entries).

Sub-pathway: dUMP from dCTP (dUTP route)
Step 1 of 2: dCTP deaminase (EC 3.5.4.13). Genes: dcd (M992_2601, A0A0N0ZA01)
  dCTP + H2O + H(+) = dUTP + NH4(+) [RHEA:22680]
Step 2 of 2: dUTP diphosphatase (EC 3.6.1.23). Genes: dut (M992_0573, A0A0N0ZCD0)
  dUTP + H2O = dUMP + diphosphate + H(+) [RHEA:10248]
